# Starch and sucrose metabolism - Paraflavitalea soli
KEGG pathway pseg00500
Organism: Paraflavitalea soli (Prokaryotes > Bacteria > Bacteroidota > Paraflavitalea)
The steps and any description are KEGG's general ones. This genome's genes are matched to them by orthology.
Class: Metabolism > Carbohydrate metabolism

Trehalose biosynthesis, D-glucose-1P => trehalose (module M00565, complete in this genome):
(1) D-Glucose 1-phosphate => ADP-glucose. ATP + D-Glucose 1-phosphate <=> Diphosphate + ADP-glucose (R00948, EC 2.7.7.27). Catalysed by glucose-1-phosphate adenylyltransferase: D3H65_10995.
(2) ADP-glucose => Amylose. ADP-glucose + Amylose <=> ADP + Amylose (R02421, EC 2.4.1.21). Catalysed by starch synthase: D3H65_11000, D3H65_03260.
(3) Amylose <=> Starch (R02110, EC 2.4.1.18). Catalysed by 1,4-alpha-glucan branching enzyme: glgB (D3H65_10925).
(4) Starch => Maltodextrin. Starch + n H2O <=> (n+1) Maltodextrin (R11261, EC 3.2.1.68). Catalysed by isoamylase: glgX (D3H65_01465).
(5) Maltodextrin <=> 1-alpha-D-[(1->4)-alpha-D-Glucosyl](n-1)-alpha-D-glucopyranoside (R01824, EC 5.4.99.15). Catalysed by (1->4)-alpha-D-glucan 1-alpha-D-glucosylmutase: treY (D3H65_01445).
(6) 1-alpha-D-[(1->4)-alpha-D-Glucosyl](n-1)-alpha-D-glucopyranoside => alpha,alpha-Trehalose. 1-alpha-D-[(1->4)-alpha-D-Glucosyl](n-1)-alpha-D-glucopyranoside + H2O <=> alpha,alpha-Trehalose + Maltodextrin (R11256, EC 3.2.1.141). Catalysed by maltooligosyltrehalose trehalohydrolase: treZ (D3H65_01440).

Glycogen degradation, glycogen => glucose-6P (module M00855, partly present):
(1) Starch => D-Glucose 1-phosphate. Starch + Orthophosphate <=> Amylose + D-Glucose 1-phosphate (R02111, EC 2.4.1.1). Catalysed by glycogen phosphorylase: glgP (D3H65_08680), glgP (D3H65_15040); 4-alpha-glucanotransferase: D3H65_12290.
(2) D-Glucose 1-phosphate <=> D-Glucose 6-phosphate (R08639, EC 5.4.2.2). Catalysed by phosphoglucomutase: D3H65_13015.

Further reactions:
  D-Glucose => D-Glucose 6-phosphate. ATP + D-Glucose <=> ADP + D-Glucose 6-phosphate (R00299, EC 2.7.1.2). Catalysed by glucokinase: glk (D3H65_03865); glucokinase: D3H65_11010.
  alpha,alpha-Trehalose => D-Glucose. alpha,alpha-Trehalose + H2O <=> 2 D-Glucose (R00010, EC 3.2.1.28). Catalysed by alpha,alpha-trehalase: treF (D3H65_25055).
  D-Glucose 6-phosphate <=> D-Fructose 6-phosphate (R00771, EC 5.3.1.9). Catalysed by glucose-6-phosphate isomerase: D3H65_07115.
  UDP-glucose + D-Glucose 6-phosphate => alpha,alpha'-Trehalose 6-phosphate. UDP-glucose + alpha-D-Glucose 6-phosphate <=> UDP + alpha,alpha'-Trehalose 6-phosphate (R02737, EC 2.4.1.15). Catalysed by trehalose 6-phosphate synthase/phosphatase: D3H65_12970.
  alpha,alpha'-Trehalose 6-phosphate => alpha,alpha-Trehalose. alpha,alpha'-Trehalose 6-phosphate + H2O <=> alpha,alpha-Trehalose + Orthophosphate (R02778, EC 3.1.3.12). Catalysed by trehalose 6-phosphate synthase/phosphatase: D3H65_12970.
  Cellobiose => D-Glucose. Cellobiose + H2O <=> 2 D-Glucose (R00306, EC 3.2.1.21). Catalysed by beta-glucosidase: D3H65_08900, D3H65_11850, bglX (D3H65_24140), D3H65_00795.
  Cellulose => Cellodextrin. Cellulose + H2O <=> Cellulose + Cellodextrin (R11307, EC 3.2.1.4). Catalysed by endoglucanase: D3H65_08860, D3H65_05275, D3H65_26840, D3H65_12770, D3H65_18655, D3H65_21680, D3H65_06235.
  Cellodextrin => Cellobiose + D-Glucose. Cellodextrin + (n-2) H2O <=> (n-2) D-Glucose + Cellobiose (R02887, EC 3.2.1.21). Catalysed by beta-glucosidase: D3H65_08900, D3H65_11850, bglX, D3H65_00795.
  Cellodextrin <=> Cellobiose (R11308, EC 3.2.1.4). Catalysed by endoglucanase: D3H65_08860, D3H65_05275, D3H65_26840, D3H65_12770, D3H65_18655, D3H65_21680, D3H65_06235.
  Starch => D-Glucose. Starch + H2O <=> D-Glucose + Starch (R01790, EC 3.2.1.3). Catalysed by glucan 1,4-alpha-glucosidase: D3H65_19260.
  Starch <=> Dextrin + Maltose (R02112, EC 3.2.1.1). Catalysed by alpha-amylase: D3H65_32200, D3H65_20005, D3H65_31425.
  Maltose => D-Glucose. Maltose + H2O <=> 2 D-Glucose (R00028, EC 3.2.1.20). Catalysed by alpha-glucosidase: D3H65_09205, D3H65_12615, D3H65_18900, D3H65_17090, D3H65_02715, D3H65_29495, D3H65_09025, D3H65_08850.
  Maltose => D-Glucose + Amylose. Amylose + n D-Glucose <=> n Maltose (R05196, EC 2.4.1.25). Catalysed by 4-alpha-glucanotransferase: D3H65_12290.
  Dextrin => D-Glucose. Dextrin + H2O <=> D-Glucose + Dextrin (R01791, EC 3.2.1.10, 3.2.1.3). Catalysed by oligo-1,6-glucosidase: D3H65_01460; glucan 1,4-alpha-glucosidase: D3H65_19260.
  Maltodextrin => Maltose. Maltodextrin + H2O <=> Maltose (R11262, EC 3.2.1.1). Catalysed by alpha-amylase: D3H65_32200, D3H65_20005, D3H65_31425.
  Sucrose => D-Glucose + D-Fructose. Sucrose + H2O <=> D-Fructose + D-Glucose (R00801, EC 3.2.1.10, 3.2.1.20). Catalysed by oligo-1,6-glucosidase: D3H65_01460; alpha-glucosidase: D3H65_09205, D3H65_12615, D3H65_18900, D3H65_17090, D3H65_02715, D3H65_29495, D3H65_09025, D3H65_08850.
  D-Fructose => D-Fructose 6-phosphate. ATP + D-Fructose <=> ADP + D-Fructose 6-phosphate (R00760, EC 2.7.1.4). Catalysed by fructokinase: D3H65_22955.
  Isomaltose => D-Glucose. Isomaltose + H2O <=> alpha-D-Glucose + D-Glucose (R01718, EC 3.2.1.10). Catalysed by oligo-1,6-glucosidase: D3H65_01460.
  beta-D-Glucoside => D-Glucose. beta-D-Glucoside + H2O <=> D-Glucose + ROH (R03527, EC 3.2.1.21). Catalysed by beta-glucosidase: D3H65_08900, D3H65_11850, bglX, D3H65_00795.

Modules complete in this genome:
  Trehalose biosynthesis, D-glucose-1P => trehalose (M00565)
  Glycogen biosynthesis, glucose-1P => glycogen/starch (M00854)
